Riboflavin metabolism - Planococcus plakortidis
KEGG pathway ppla00740
Organism: Planococcus plakortidis (Prokaryotes > Bacteria > Bacilli > Planococcus)
Projected from a reference pathway through KEGG orthologs, so not all of it need apply to this organism.
Class: Metabolism > Metabolism of cofactors and vitamins

Riboflavin biosynthesis, plants and bacteria, GTP => riboflavin/FMN/FAD (module M00125, complete in this genome)
1) GTP => 2,5-Diamino-6-(5-phospho-D-ribosylamino)pyrimidin-4(3H)-one. GTP + 4 H2O <=> Formate + 2,5-Diamino-6-(5-phospho-D-ribosylamino)pyrimidin-4(3H)-one + 2 Orthophosphate (R00425, EC 3.5.4.25). Catalysed by GTP cyclohydrolase II: BBI15_10805; 3,4-dihydroxy 2-butanone 4-phosphate synthase / GTP cyclohydrolase II: BBI15_13950.
2) 2,5-Diamino-6-(5-phospho-D-ribosylamino)pyrimidin-4(3H)-one => 5-Amino-6-(5'-phosphoribosylamino)uracil. 2,5-Diamino-6-(5-phospho-D-ribosylamino)pyrimidin-4(3H)-one + H2O <=> 5-Amino-6-(5'-phosphoribosylamino)uracil + Ammonia (R03459, EC 3.5.4.26). Catalysed by diaminohydroxyphosphoribosylaminopyrimidine deaminase / 5-amino-6-(5-phosphoribosylamino)uracil reductase: BBI15_10800.
3) 5-Amino-6-(5'-phosphoribosylamino)uracil => 5-Amino-6-(5'-phospho-D-ribitylamino)uracil. 5-Amino-6-(5'-phospho-D-ribitylamino)uracil + NADP+ <=> 5-Amino-6-(5'-phosphoribosylamino)uracil + NADPH + H+ (R03458, EC 1.1.1.193). Catalysed by diaminohydroxyphosphoribosylaminopyrimidine deaminase / 5-amino-6-(5-phosphoribosylamino)uracil reductase: BBI15_10800.
4) 5-Amino-6-(5'-phospho-D-ribitylamino)uracil => 5-Amino-6-(1-D-ribitylamino)uracil. 5-Amino-6-(5'-phospho-D-ribitylamino)uracil + H2O <=> 5-Amino-6-(1-D-ribitylamino)uracil + Orthophosphate (R07280, EC 3.1.3.104). Catalysed by 5-amino-6-(5-phospho-D-ribitylamino)uracil phosphatase: BBI15_06320.
5) New starting compound: D-Ribulose 5-phosphate => L-3,4-Dihydroxybutan-2-one 4-phosphate. D-Ribulose 5-phosphate <=> L-3,4-Dihydroxybutan-2-one 4-phosphate + Formate (R07281, EC 4.1.99.12). Catalysed by 3,4-dihydroxy 2-butanone 4-phosphate synthase / GTP cyclohydrolase II: BBI15_13950.
6) 5-Amino-6-(1-D-ribitylamino)uracil + L-3,4-Dihydroxybutan-2-one 4-phosphate => 6,7-Dimethyl-8-(D-ribityl)lumazine. 5-Amino-6-(1-D-ribitylamino)uracil + L-3,4-Dihydroxybutan-2-one 4-phosphate <=> 6,7-Dimethyl-8-(D-ribityl)lumazine + 2 H2O + Orthophosphate (R04457, EC 2.5.1.78). Catalysed by 6,7-dimethyl-8-ribityllumazine synthase: BBI15_13955.
7) 6,7-Dimethyl-8-(D-ribityl)lumazine => Riboflavin. 2 6,7-Dimethyl-8-(D-ribityl)lumazine <=> Riboflavin + 5-Amino-6-(1-D-ribitylamino)uracil (R00066, EC 2.5.1.9). Catalysed by riboflavin synthase: BBI15_13945.
8) Riboflavin => FMN. ATP + Riboflavin <=> ADP + FMN (R00549, EC 2.7.1.26). Catalysed by riboflavin kinase / FMN adenylyltransferase: BBI15_05165.
9) FMN => FAD. ATP + FMN <=> Diphosphate + FAD (R00161, EC 2.7.7.2). Catalysed by riboflavin kinase / FMN adenylyltransferase: BBI15_05165.

Further reactions
* FMN => Reduced FMN. Reduced FMN + NADP+ <=> FMN + NADPH + H+ (R05706, EC 1.5.1.38). Catalysed by FMN reductase: BBI15_08615; FMN reductase (NADPH): BBI15_13985.
* Dimethylallyl diphosphate => Dimethylallyl phosphate. Dimethylallyl diphosphate + H2O <=> Dimethylallyl phosphate + Orthophosphate (R12896, EC 3.6.1.-). Catalysed by ADP-ribose diphosphatase: BBI15_04925.
* Prenol => Dimethylallyl phosphate. Prenol + ATP <=> Dimethylallyl phosphate + ADP (R12897, EC 2.7.1.-). Catalysed by hydroxyethylthiazole kinase: BBI15_07915.

Modules complete in this genome
* Riboflavin biosynthesis, plants and bacteria, GTP => riboflavin/FMN/FAD (M00125)
